Riboflavin/FAD biosynthesis in Commensalibacter melissae AMU001

Genome GCF_003691365.1 (Alphaproteobacteria); 8 of 12 orthologous groups present.

- ribA, GTP cyclohydrolase II (COG0807; EC 3.5.4.25): D9V35_RS02425 (WP_122123208.1, 425 aa)
- RibD1, Diaminohydroxyphosphoribosylaminopyrimidine deaminase (COG0117; EC 3.5.4.26): D9V35_RS02415 (WP_230882825.1, 374 aa)
- RibD2, 5-amino-6-(5-phosphoribosylamino)uracil reductase (COG1985; EC 1.1.1.193): D9V35_RS02415 (WP_230882825.1, 374 aa)
- RibB, 3,4-dihydroxy-2-butanone 4-phosphate synthase (COG0108; EC 4.1.99.12): D9V35_RS02425 (WP_122123208.1, 425 aa)
- RibE, 6,7-dimethyl-8-ribityllumazine synthase (COG0054; EC 2.5.1.78): D9V35_RS02430 (WP_122123210.1, 158 aa)
- RibC, Riboflavin synthase (COG0307; EC 2.5.1.9): D9V35_RS02420 (WP_122123206.1, 211 aa)
- RibF1, FAD synthase (COG0196; EC 2.7.7.2): D9V35_RS06285 (WP_122123807.1, 316 aa)
- RibL, FAD synthase (COG0615; EC 2.7.7.2): D9V35_RS07070 (WP_122123911.1, 130 aa)
Not found in this genome: gch3 (COG2429), ArfB (COG1402), RibCA (COG1731), RifK (COG1339)
